# Other glycan degradation - Sphingomonas taxi
KEGG pathway stax00511
Organism: Sphingomonas taxi (Prokaryotes > Bacteria > Alphaproteobacteria > Sphingomonas)
Genes are placed on KEGG's reference pathway by orthology. The organism may not use every step.
Class: Metabolism > Glycan biosynthesis and metabolism

Genes:
MC45_03565: beta-galactosidase [K01190; EC 3.2.1.23]
MC45_06090: beta-galactosidase [K01190; EC 3.2.1.23]
MC45_06120: beta-hexosaminidase [K12373; EC 3.2.1.52]
MC45_06125: beta-mannosidase [K01192; EC 3.2.1.25]
MC45_06145: alpha-L-fucosidase [K01206; EC 3.2.1.51]
MC45_10240: N(4)-(beta-N-acetylglucosaminyl)-L-asparaginase [K01444; EC 3.5.1.26]
MC45_13000: beta-galactosidase [K01190; EC 3.2.1.23]
MC45_15660: alpha-L-fucosidase [K01206; EC 3.2.1.51]
MC45_16710: twin-arginine translocation pathway signal protein [K15923; EC 3.2.1.51]
MC45_16715: alpha-L-fucosidase [K01206; EC 3.2.1.51]
MC45_16930: alpha-L-fucosidase [K01206; EC 3.2.1.51]
